One subsystem of EMBL GEMs Deinococcus indicus DR1, a genome-scale metabolic model of Deinococcus indicus DR1: 3 reactions and 4 genes.
The model file names no subsystems; reactions are grouped by the subsystem or pathway that their identifiers have in BiGG, VMH, KEGG or MetaCyc, so a group may be only a fragment of its pathway.

1. FMN reductase  NADPH dependent
   FMN + H+ + NADPH -> NADP+ + Flavin mononucleotide reduced  (cytosol)
   Genes: WP_088250048.1

2. Menaquinol oxidase  71 protons
   2 H+ [cytosol] + 0.5 O2 [cytosol] + Menaquinol 7 [cytosol] -> H2O [cytosol] + 2 H+ [extracellular space] + Menaquinone 7 [cytosol]
   Genes: WP_088248454.1 and WP_088248455.1

3. NADH dehydrogenase  Menaquinone 7  no proton
   H+ + NADH + Menaquinone 7 -> NAD+ + Menaquinol 7  (cytosol)
   Genes: WP_088247315.1

Subsystem: Membrane bioenergetics